EMBL GEMs Thermomonas fusca DSM 15424: Threonine and Lysine Metabolism
Organism: Thermomonas fusca DSM 15424
13 reactions and 15 genes.
The model file names no subsystems; reactions are grouped by the subsystem or pathway that their identifiers have in BiGG, VMH, KEGG or MetaCyc, so a group may be only a fragment of its pathway.

reaction | equation | compartment | EC | gene rule | PMID
Aspartate kinase | L-Aspartate + ATP ⇌ 4-Phospho-L-aspartate + ADP | cytosol | 2.7.2.4 | WP_028839415.1 or WP_038053604.1 or WP_083961173.1 | -
Aspartate-semialdehyde dehydrogenase | L-Aspartate 4-semialdehyde + Nicotinamide adenine dinucleotide phosphate + Phosphate ⇌ 4-Phospho-L-aspartate + H+ + Nicotinamide adenine dinucleotide phosphate - reduced | cytosol | 1.2.1.11 | WP_038053100.1 | -
L-allo-threonine dehydrogenase | L-Allo-threonine + Nicotinamide adenine dinucleotide phosphate ⇌ L-2-Amino-3-oxobutanoate + H+ + Nicotinamide adenine dinucleotide phosphate - reduced | cytosol | 1.1.1.381 | WP_028839474.1 or WP_028839517.1 | -
Homoserine dehydrogenase (NADPH) | L-Homoserine + Nicotinamide adenine dinucleotide phosphate ⇌ L-Aspartate 4-semialdehyde + H+ + Nicotinamide adenine dinucleotide phosphate - reduced | cytosol | 1.1.1.3 | WP_028839415.1 or WP_083961173.1 | -
Dihydrodipicolinate synthase | L-Aspartate 4-semialdehyde + Pyruvate → 2,3-Dihydrodipicolinate + H+ + 2 H2O | cytosol | - | WP_028838782.1 | -
Dihydrodipicolinate reductase (NADPH) | 2,3-Dihydrodipicolinate + H+ + Nicotinamide adenine dinucleotide phosphate - reduced → Nicotinamide adenine dinucleotide phosphate + 2,3,4,5-Tetrahydrodipicolinate | cytosol | 1.3.1.26 | WP_028838317.1 | -
Tetrahydrodipicolinate succinylase | H2O + Succinyl-CoA + 2,3,4,5-Tetrahydrodipicolinate → Coenzyme A + N-Succinyl-2-L-amino-6-oxoheptanedioate | cytosol | 2.3.1.117 | WP_028838515.1 | -
Succinyldiaminopimelate transaminase | 2-Oxoglutarate + N-Succinyl-LL-2,6-diaminoheptanedioate ⇌ L-Glutamate + N-Succinyl-2-L-amino-6-oxoheptanedioate | cytosol | 2.6.1.17 | WP_028839195.1 | -
Homoserine kinase | ATP + L-Homoserine → ADP + H+ + O-Phospho-L-homoserine | cytosol | 2.7.1.39 | WP_051247042.1 | -
Threonine synthase | H2O + O-Phospho-L-homoserine → Phosphate + L-Threonine | cytosol | 4.2.3.1 | WP_028839417.1 | -
Succinyl-diaminopimelate desuccinylase | H2O + N-Succinyl-LL-2,6-diaminoheptanedioate → LL-2,6-Diaminoheptanedioate + Succinate | cytosol | 3.5.1.18 | WP_028838518.1 | -
Diaminopimelate epimerase | LL-2,6-Diaminoheptanedioate ⇌ Meso-2,6-Diaminoheptanedioate | cytosol | 5.1.1.7 | WP_028838582.1 | -
Diaminopimelate decarboxylase | Meso-2,6-Diaminoheptanedioate + H+ → CO2 + L-Lysine | cytosol | 4.1.1.20 | WP_038053604.1 or WP_083961096.1 | -